Siroheme biosynthesis in Exophiala mesophila

Class: Porphyrin-containing compound metabolism. Proteins placed by automatic annotation (unreviewed entries).

Sub-pathway: precorrin-2 from uroporphyrinogen III
Step 1 of 1: uroporphyrinogen-III C-methyltransferase (EC 2.1.1.107); precorrin-2 dehydrogenase (EC 1.3.1.76). Genes: PV10_09058 (A0A0D1Z2J0)
  uroporphyrinogen III + 2 S-adenosyl-L-methionine = precorrin-2 + 2 S-adenosyl-L-homocysteine + H(+) [RHEA:32459]
  precorrin-2 + NAD(+) = sirohydrochlorin + NADH + 2 H(+) [RHEA:15613]

Sub-pathway: sirohydrochlorin from precorrin-2
Step 1 of 1: precorrin-2 dehydrogenase (EC 1.3.1.76). Genes: PV10_01638 (A0A0D1YBE7)
  precorrin-2 + NAD(+) = sirohydrochlorin + NADH + 2 H(+) [RHEA:15613]
